TCA cycle in Nodularia spumigena UHCC 0039

Genome GCF_003054475.1 (Cyanobacteriota); 9 of 16 orthologous groups present.

- GltA, Citrate synthase (COG0372; EC 2.3.3.16): BMF81_RS19915 (WP_006199069.1, 378 aa)
- AcnB, Aconitase B (COG1049; EC 4.2.1.3): BMF81_RS04230 (WP_107805936.1, 885 aa)
- Icd, Isocitrate dehydrogenase (COG0538; EC 1.1.1.42): BMF81_RS11285 (WP_006195638.1, 473 aa)
- LeuB, Isocitrate dehydrogenase (COG0473; EC 1.1.1.42): BMF81_RS04785 (WP_173403316.1, 363 aa), BMF81_RS23360 (WP_006198774.1, 362 aa)
- SucD, Succinyl-CoA synthetase, alpha subunit (COG0074; EC 6.2.1.5): BMF81_RS01760 (WP_107805813.1, 299 aa)
- SucC, Succinyl-CoA synthetase, beta subunit (COG0045; EC 6.2.1.5): BMF81_RS01755 (WP_006195694.1, 408 aa)
- SdhA, Succinate dehydrogenase, flavoprotein subunit (COG1053; EC 1.3.5.1): BMF81_RS09435 (WP_107806225.1, 575 aa)
- SdhB/FrdB, Succinate dehydrogenase, Fe-S protein subunit (COG0479; EC 1.3.5.1): BMF81_RS00795 (WP_173403248.1, 335 aa)
- Mdh, Malate dehydrogenase (COG0039; EC 1.1.1.37): BMF81_RS09770 (WP_107806241.1, 318 aa)
Not found in this genome: AcnA (COG1048), IcdM (COG2838), SucA (COG0567), TtdA (COG1951), FumA (COG1838), FumC (COG0114), AllD (COG2055)
